Organism: Flavivirga aquatica. Proteins placed by automatic annotation (unreviewed entries).

Sub-pathway: L-threonine from L-aspartate
Step 1 of 5: aspartate kinase (EC 2.7.2.4). Genes: A8C32_11395 (A0A1E5TD84), A8C32_12100 (A0A1E5TDJ7)
  L-aspartate + ATP = 4-phospho-L-aspartate + ADP [RHEA:23776]
Step 1 of 5: aspartate kinase (EC 2.7.2.4); homoserine dehydrogenase (EC 1.1.1.3). Genes: A8C32_16015 (A0A1E5T9F1), A8C32_02940 (A0A1E5TAK4)
  L-aspartate + ATP = 4-phospho-L-aspartate + ADP [RHEA:23776]
  L-homoserine + NAD(+) = L-aspartate 4-semialdehyde + NADH + H(+) [RHEA:15757]
  L-homoserine + NADP(+) = L-aspartate 4-semialdehyde + NADPH + H(+) [RHEA:15761]
Step 2 of 5: aspartate-semialdehyde dehydrogenase (EC 1.2.1.11). Genes: asd (A8C32_13225, A0A1E5TE90)
  L-aspartate 4-semialdehyde + phosphate + NADP(+) = 4-phospho-L-aspartate + NADPH + H(+) [RHEA:24284]
Step 4 of 5: homoserine kinase (EC 2.7.1.39). Genes: thrB (A8C32_02935, A0A1E5TAL6)
  L-homoserine + ATP = O-phospho-L-homoserine + ADP + H(+) [RHEA:13985]
Step 5 of 5: threonine synthase (EC 4.2.3.1). Genes: A8C32_02930 (A0A1E5TAN9)
  O-phospho-L-homoserine + H2O = L-threonine + phosphate [RHEA:10840]

Pathway: L-threonine biosynthesis (amino-acid biosynthesis) in Flavivirga aquatica.
